EMBL GEMs Thermocrispum municipale DSM 44069: Glycerophospholipid metabolism
Organism: Thermocrispum municipale DSM 44069
84 reactions and 20 genes.
The model file names no subsystems; reactions are grouped by the subsystem or pathway that their identifiers have in BiGG, VMH, KEGG or MetaCyc, so a group may be only a fragment of its pathway.

1. Diacylglycerol kinase (n-C16:0), EC 2.7.1.107
   1,2-Diacyl-sn-glycerol (dihexadecanoyl, n-C16:0) + ATP => ADP + H+ + 1,2-dihexadecanoyl-sn-glycerol 3-phosphate  (cytosol)
   Genes: WP_028850073.1 or WP_028851961.1

2. CDP-diacylglycerol synthetase (n-C16:0), EC 2.7.7.41
   CTP + H+ + 1,2-dihexadecanoyl-sn-glycerol 3-phosphate => CDP-1,2-dihexadecanoylglycerol + Diphosphate  (cytosol)
   Genes: WP_052344843.1 or WP_084612246.1

3. CDPPT160
   CDP-1,2-dihexadecanoylglycerol + Myo-Inositol => CMP + H+ + Phosphatidyl 1D myo inositol  (cytosol)
   Genes: WP_028849204.1

4. Phosphatidylglycerol synthase (n-C16:0), EC 2.7.8.5
   CDP-1,2-dihexadecanoylglycerol + Glycerol 3-phosphate => CMP + H+ + Phosphatidylglycerophosphate (dihexadecanoyl, n-C16:0)  (cytosol)
   Genes: WP_052344850.1 or WP_084612318.1

5. Phosphatidylserine syntase (n-C16:0), EC 2.7.8.8
   CDP-1,2-dihexadecanoylglycerol + L-Serine => CMP + H+ + Phosphatidylserine (dihexadecanoyl, n-C16:0)  (cytosol)
   Genes: WP_028849635.1

6. Phosphatidylserine decarboxylase (n-C16:0), EC 4.1.1.65
   H+ + Phosphatidylserine (dihexadecanoyl, n-C16:0) => CO2 + Phosphatidylethanolamine (dihexadecanoyl, n-C16:0)  (cytosol)
   Genes: WP_028849634.1

7. Diacylglycerol kinase (n-C18:0)
   1,2-Diacyl-sn-glycerol (dioctadecanoyl, n-C18:0) + ATP => ADP + H+ + 1,2-dioctadecanoyl-sn-glycerol 3-phosphate  (cytosol)
   Genes: WP_028850073.1

8. CDP-diacylglycerol synthetase (n-C18:0), EC 2.7.7.41
   CTP + H+ + 1,2-dioctadecanoyl-sn-glycerol 3-phosphate => CDP-1,2-dioctadecanoylglycerol + Diphosphate  (cytosol)
   Genes: WP_052344843.1

9. Phosphatidylserine syntase (n-C18:0), EC 2.7.8.8
   CDP-1,2-dioctadecanoylglycerol + L-Serine => CMP + H+ + Phosphatidylserine (dioctadecanoyl, n-C18:0)  (cytosol)
   Genes: WP_028849635.1

10. Phosphatidylserine decarboxylase (n-C18:0), EC 4.1.1.65
   H+ + Phosphatidylserine (dioctadecanoyl, n-C18:0) => CO2 + Phosphatidylethanolamine (dioctadecanoyl, n-C18:0)  (cytosol)
   Genes: WP_028849634.1

11. Lysophospholipase L2 (2-acylglycerophosphotidate, n-C14:1), EC 3.1.1.5
   2-tetradec-7-enoyl-sn-glycerol 3-phosphate + H2O => Glycerol 3-phosphate + 2 H+ + Tetradecenoate (n-C14:1)  (cytosol)

12. Glycerol-3-phosphate acyltransferase (C12:0), EC 2.3.1.15
   Dodecanoyl-ACP (n-C12:0ACP) + Glycerol 3-phosphate => 1-dodecanoyl-sn-glycerol 3-phosphate + Acyl carrier protein  (cytosol)

13. 1-tetradecanoyl-sn-glycerol 3-phosphate O-acyltransferase (n-C12:0), EC 2.3.1.51
   1-dodecanoyl-sn-glycerol 3-phosphate + Dodecanoyl-ACP (n-C12:0ACP) => Acyl carrier protein + 1,2-didodecanoyl-sn-glycerol 3-phosphate  (cytosol)
   Genes: WP_084612369.1

14. CDP-diacylglycerol synthetase (n-C12:0), EC 2.7.7.41
   CTP + H+ + 1,2-didodecanoyl-sn-glycerol 3-phosphate => CDP-1,2-didodecanoylglycerol + Diphosphate  (cytosol)
   Genes: WP_052344843.1

15. Phosphatidylglycerol synthase (n-C12:0), EC 2.7.8.5
   CDP-1,2-didodecanoylglycerol + Glycerol 3-phosphate => CMP + H+ + Phosphatidylglycerophosphate (didodecanoyl, n-C12:0)  (cytosol)

16. Glycerol-3-phosphate acyltransferase (C14:0), EC 2.3.1.15
   Glycerol 3-phosphate + Myristoyl-ACP (n-C14:0ACP) => 1-tetradecanoyl-sn-glycerol 3-phosphate + Acyl carrier protein  (cytosol)

17. 1-tetradecanoyl-sn-glycerol 3-phosphate O-acyltransferase (n-C14:0), EC 2.3.1.51
   1-tetradecanoyl-sn-glycerol 3-phosphate + Myristoyl-ACP (n-C14:0ACP) => Acyl carrier protein + 1,2-ditetradecanoyl-sn-glycerol 3-phosphate  (cytosol)
   Genes: WP_084612369.1

18. CDP-diacylglycerol synthetase (n-C14:0), EC 2.7.7.41
   CTP + H+ + 1,2-ditetradecanoyl-sn-glycerol 3-phosphate => CDP-1,2-ditetradecanoylglycerol + Diphosphate  (cytosol)
   Genes: WP_052344843.1

19. Phosphatidylglycerol synthase (n-C14:0)
   CDP-1,2-ditetradecanoylglycerol + Glycerol 3-phosphate => CMP + H+ + Phosphatidylglycerophosphate (ditetradecanoyl, n-C14:0)  (cytosol)

20. Glycerol-3-phosphate acyltransferase (C14:1), EC 2.3.1.15
   Glycerol 3-phosphate + Cis-tetradec-7-enoyl-[acyl-carrier protein] (n-C14:1) => 1-tetradec-7-enoyl-sn-glycerol 3-phosphate + Acyl carrier protein  (cytosol)

21. 1-tetradec-7-enoyl-sn-glycerol 3-phosphate O-acyltransferase (n-C14:1), EC 2.3.1.51
   1-tetradec-7-enoyl-sn-glycerol 3-phosphate + Cis-tetradec-7-enoyl-[acyl-carrier protein] (n-C14:1) => Acyl carrier protein + 1,2-ditetradec-7-enoyl-sn-glycerol 3-phosphate  (cytosol)
   Genes: WP_084612369.1

22. Glycerol-3-phosphate acyltransferase (C16:0), EC 2.3.1.15
   Glycerol 3-phosphate + Palmitoyl-ACP (n-C16:0ACP) => 1-hexadecanoyl-sn-glycerol 3-phosphate + Acyl carrier protein  (cytosol)

23. 1-hexadecanoyl-sn-glycerol 3-phosphate O-acyltransferase (n-C16:0), EC 2.3.1.51
   1-hexadecanoyl-sn-glycerol 3-phosphate + Palmitoyl-ACP (n-C16:0ACP) => Acyl carrier protein + 1,2-dihexadecanoyl-sn-glycerol 3-phosphate  (cytosol)
   Genes: WP_084612102.1 or WP_084612369.1

24. Glycerol-3-phosphate acyltransferase (C16:1), EC 2.3.1.15
   Glycerol 3-phosphate + Cis-hexadec-9-enoyl-[acyl-carrier protein] (n-C16:1) => 1-hexadec-9-enoyl-sn-glycerol 3-phosphate + Acyl carrier protein  (cytosol)

25. 1-hexadec-7-enoyl-sn-glycerol 3-phosphate O-acyltransferase (n-C16:1), EC 2.3.1.51
   1-hexadec-9-enoyl-sn-glycerol 3-phosphate + Cis-hexadec-9-enoyl-[acyl-carrier protein] (n-C16:1) => Acyl carrier protein + 1,2-dihexadec-9-enoyl-sn-glycerol 3-phosphate  (cytosol)
   Genes: WP_084612369.1

26. CDP-diacylglycerol synthetase (n-C16:1), EC 2.7.7.41
   CTP + H+ + 1,2-dihexadec-9-enoyl-sn-glycerol 3-phosphate => CDP-1,2-dihexadec-9-enoylglycerol + Diphosphate  (cytosol)
   Genes: WP_052344843.1

27. Phosphatidylglycerol synthase (n-C16:1), EC 2.7.8.5
   CDP-1,2-dihexadec-9-enoylglycerol + Glycerol 3-phosphate => CMP + H+ + Phosphatidylglycerophosphate (dihexadec-9-enoyl, n-C16:1)  (cytosol)

28. Glycerol-3-phosphate acyltransferase (C18:0), EC 2.3.1.15
   Glycerol 3-phosphate + Octadecanoyl-ACP (n-C18:0ACP) => 1-octadecanoyl-sn-glycerol 3-phosphate + Acyl carrier protein  (cytosol)

29. 1-octadecanoyl-sn-glycerol 3-phosphate O-acyltransferase (n-C18:0), EC 2.3.1.51
   1-octadecanoyl-sn-glycerol 3-phosphate + Octadecanoyl-ACP (n-C18:0ACP) => Acyl carrier protein + 1,2-dioctadecanoyl-sn-glycerol 3-phosphate  (cytosol)
   Genes: WP_084612369.1

30. Glycerol-3-phosphate acyltransferase (C18:1), EC 2.3.1.15
   Glycerol 3-phosphate + Cis-octadec-11-enoyl-[acyl-carrier protein] (n-C18:1) => 1-octadec-11-enoyl-sn-glycerol 3-phosphate + Acyl carrier protein  (cytosol)

31. 1-octadec-7-enoyl-sn-glycerol 3-phosphate O-acyltransferase (n-C18:1), EC 2.3.1.51
   1-octadec-11-enoyl-sn-glycerol 3-phosphate + Cis-octadec-11-enoyl-[acyl-carrier protein] (n-C18:1) => Acyl carrier protein + 1,2-dioctadec-11-enoyl-sn-glycerol 3-phosphate  (cytosol)
   Genes: WP_084612369.1

32. CDP-diacylglycerol synthetase (n-C18:1), EC 2.7.7.41
   CTP + H+ + 1,2-dioctadec-11-enoyl-sn-glycerol 3-phosphate => CDP-1,2-dioctadec-11-enoylglycerol + Diphosphate  (cytosol)
   Genes: WP_052344843.1

33. Phosphatidylglycerol synthase (n-C18:1), EC 2.7.8.5
   CDP-1,2-dioctadec-11-enoylglycerol + Glycerol 3-phosphate => CMP + H+ + Phosphatidylglycerophosphate (dioctadec-11-enoyl, n-C18:1)  (cytosol)

34. Glycerol-3-phosphate dehydrogenase (NAD), EC 1.1.1.94
   Glycerol 3-phosphate + NAD+ <=> Dihydroxyacetone phosphate + H+ + NADH  (cytosol)
   Genes: WP_028850205.1 or WP_028850216.1 or WP_028851155.1 or WP_028851585.1

35. 2-acyl-glycerophospho-ethanolamine acyltransferase (n-C14:1)
   2-Acyl-sn-glycero-3-phosphoethanolamine (n-C14:1) + ATP + Tetradecenoate (n-C14:1) => AMP + Phosphatidylethanolamine (ditetradec-7-enoyl, n-C14:1) + Diphosphate  (cytosol)
   Genes: WP_052345117.1

36. 2-acyl-glycerophospho-glycerol acyltransferase (n-C14:1)
   2-Acyl-sn-glycero-3-phosphoglycerol (n-C14:1) + ATP + Tetradecenoate (n-C14:1) => AMP + Phosphatidylglycerol (ditetradec-7-enoyl, n-C14:1) + Diphosphate  (cytosol)
   Genes: WP_052345117.1

37. Lysophospholipase L2 (2-acylglycerophosphoethanolamine, n-C16:0), EC 3.1.1.5
   2-Acyl-sn-glycero-3-phosphoethanolamine (n-C16:0) + H2O => Sn-Glycero-3-phosphoethanolamine + H+ + Hexadecanoate (n-C16:0)  (cytosol)
   Genes: WP_028850089.1

38. Glycerophosphodiester phosphodiesterase (Glycerophosphoethanolamine), EC 3.1.4.46
   Sn-Glycero-3-phosphoethanolamine + H2O => Ethanolamine + Glycerol 3-phosphate + H+  (cytosol)
   Genes: WP_028850093.1 or WP_043661999.1 or WP_084612145.1

39. 2-acyl-glycerophospho-ethanolamine acyltransferase (n-C16:0), EC 2.3.1.40
   2-Acyl-sn-glycero-3-phosphoethanolamine (n-C16:0) + ATP + Hexadecanoate (n-C16:0) => AMP + Phosphatidylethanolamine (dihexadecanoyl, n-C16:0) + Diphosphate  (cytosol)
   Genes: WP_052345117.1

40. 2-acyl-glycerophospho-glycerol acyltransferase (n-C16:0)
   2-Acyl-sn-glycero-3-phosphoglycerol (n-C16:0) + ATP + Hexadecanoate (n-C16:0) => AMP + Phosphatidylglycerol (dihexadecanoyl, n-C16:0) + Diphosphate  (cytosol)
   Genes: WP_052345117.1

41. Lysophospholipase L2 (2-acylglycerophosphoethanolamine, n-C18:0), EC 3.1.1.5
   2-Acyl-sn-glycero-3-phosphoethanolamine (n-C18:0) + H2O => Sn-Glycero-3-phosphoethanolamine + H+ + Octadecanoate (n-C18:0)  (cytosol)
   Genes: WP_028850089.1

42. 2-acyl-glycerophospho-ethanolamine acyltransferase (n-C18:0), EC 2.3.1.40
   2-Acyl-sn-glycero-3-phosphoethanolamine (n-C18:0) + ATP + Octadecanoate (n-C18:0) => AMP + Phosphatidylethanolamine (dioctadecanoyl, n-C18:0) + Diphosphate  (cytosol)
   Genes: WP_052345117.1

43. 2-acyl-glycerophospho-glycerol acyltransferase (n-C18:0)
   2-Acyl-sn-glycero-3-phosphoglycerol (n-C18:0) + ATP + Octadecanoate (n-C18:0) => AMP + Phosphatidylglycerol (dioctadecanoyl, n-C18:0) + Diphosphate  (cytosol)
   Genes: WP_052345117.1

44. Lysophospholipase L2 (2-acylglycerophosphoglycerol, n-C12:0)
   2-Acyl-sn-glycero-3-phosphoglycerol (n-C12:0) + H2O => Dodecanoate (n-C12:0) + Glycerophosphoglycerol + H+  (cytosol)

45. 2-acyl-glycerophospho-ethanolamine acyltransferase (n-C12:0)
   2-Acyl-sn-glycero-3-phosphoethanolamine (n-C12:0) + ATP + Dodecanoate (n-C12:0) => AMP + Phosphatidylethanolamine (didodecanoyl, n-C12:0) + Diphosphate  (cytosol)
   Genes: WP_052345117.1

46. 2-acyl-glycerophospho-glycerol acyltransferase (n-C12:0)
   2-Acyl-sn-glycero-3-phosphoglycerol (n-C12:0) + ATP + Dodecanoate (n-C12:0) => AMP + Phosphatidylglycerol (didodecanoyl, n-C12:0) + Diphosphate  (cytosol)
   Genes: WP_052345117.1

47. Glycerophosphodiester phosphodiesterase (Glycerophosphoglycerol), EC 3.1.4.46
   Glycerophosphoglycerol + H2O => Glycerol + Glycerol 3-phosphate + H+  (cytosol)
   Genes: WP_028850093.1

48. Lysophospholipase L2 (2-acylglycerophosphoglycerol, n-C14:0)
   2-Acyl-sn-glycero-3-phosphoglycerol (n-C14:0) + H2O => Glycerophosphoglycerol + H+ + Tetradecanoate (n-C14:0)  (cytosol)

49. 2-acyl-glycerophospho-ethanolamine acyltransferase (n-C14:0)
   2-Acyl-sn-glycero-3-phosphoethanolamine (n-C14:0) + ATP + Tetradecanoate (n-C14:0) => AMP + Phosphatidylethanolamine (ditetradecanoyl, n-C14:0) + Diphosphate  (cytosol)
   Genes: WP_052345117.1

50. 2-acyl-glycerophospho-glycerol acyltransferase (n-C14:0)
   2-Acyl-sn-glycero-3-phosphoglycerol (n-C14:0) + ATP + Tetradecanoate (n-C14:0) => AMP + Phosphatidylglycerol (ditetradecanoyl, n-C14:0) + Diphosphate  (cytosol)
   Genes: WP_052345117.1

51. Lysophospholipase L2 (2-acylglycerophosphoglycerol, n-C16:1)
   2-Acyl-sn-glycero-3-phosphoglycerol (n-C16:1) + H2O => Glycerophosphoglycerol + H+ + Hexadecenoate (n-C16:1)  (cytosol)

52. 2-acyl-glycerophospho-ethanolamine acyltransferase (n-C16:1)
   2-Acyl-sn-glycero-3-phosphoethanolamine (n-C16:1) + ATP + Hexadecenoate (n-C16:1) => AMP + Phosphatidylethanolamine (dihexadec-9enoyl, n-C16:1) + Diphosphate  (cytosol)
   Genes: WP_052345117.1

53. 2-acyl-glycerophospho-glycerol acyltransferase (n-C16:1)
   2-Acyl-sn-glycero-3-phosphoglycerol (n-C16:1) + ATP + Hexadecenoate (n-C16:1) => AMP + Phosphatidylglycerol (dihexadec-9-enoyl, n-C16:1) + Diphosphate  (cytosol)
   Genes: WP_052345117.1

54. Lysophospholipase L2 (2-acylglycerophosphoglycerol, n-C18:1)
   2-Acyl-sn-glycero-3-phosphoglycerol (n-C18:1) + H2O => Glycerophosphoglycerol + H+ + Octadecenoate (n-C18:1)  (cytosol)

55. 2-acyl-glycerophospho-ethanolamine acyltransferase (n-C18:1)
   2-Acyl-sn-glycero-3-phosphoethanolamine (n-C18:1) + ATP + Octadecenoate (n-C18:1) => AMP + Phosphatidylethanolamine (dioctadec-11-enoyl, n-C18:1) + Diphosphate  (cytosol)
   Genes: WP_052345117.1

56. 2-acyl-glycerophospho-glycerol acyltransferase (n-C18:1)
   2-Acyl-sn-glycero-3-phosphoglycerol (n-C18:1) + ATP + Octadecenoate (n-C18:1) => AMP + Phosphatidylglycerol (dioctadec-11-enoyl, n-C18:1) + Diphosphate  (cytosol)
   Genes: WP_052345117.1

57. Phosphatidate phosphatase (periplasmic, n-C18:0)
   H2O + 1,2-dioctadecanoyl-sn-glycerol 3-phosphate => 1,2-Diacyl-sn-glycerol (dioctadecanoyl, n-C18:0) + Phosphate  (periplasm)

58. Phosphatidylglycerol phosphate phosphatase (periplasm, n-C14:0), EC 3.1.3.27
   H2O + Phosphatidylglycerophosphate (didodecanoyl, n-C12:0) => Phosphatidylglycerol (didodecanoyl, n-C12:0) + Phosphate  (periplasm)

59. Phospholipase A1 (phosphatidylglycerol, n-C12:0) (periplasm)
   H2O + Phosphatidylglycerol (didodecanoyl, n-C12:0) => 2-Acyl-sn-glycero-3-phosphoglycerol (n-C12:0) + Dodecanoate (n-C12:0) + H+  (periplasm)

60. Phosphatidylglycerol phosphate phosphatase (periplasm, n-C14:0)
   H2O + Phosphatidylglycerophosphate (ditetradecanoyl, n-C14:0) => Phosphatidylglycerol (ditetradecanoyl, n-C14:0) + Phosphate  (periplasm)

61. Phospholipase A1 (phosphatidylglycerol, n-C14:0) (periplasm)
   H2O + Phosphatidylglycerol (ditetradecanoyl, n-C14:0) => 2-Acyl-sn-glycero-3-phosphoglycerol (n-C14:0) + H+ + Tetradecanoate (n-C14:0)  (periplasm)

62. Phosphatidylglycerol phosphate phosphatase (periplasm, n-C16:0), EC 3.1.3.27
   H2O + Phosphatidylglycerophosphate (dihexadecanoyl, n-C16:0) => Phosphatidylglycerol (dihexadecanoyl, n-C16:0) + Phosphate  (periplasm)

63. Cardiolipin synthase (periplasmic, n-C16:0)
   2 Phosphatidylglycerol (dihexadecanoyl, n-C16:0) <=> Cardiolipin (tetrahexadecanoyl, n-C16:0) + Glycerol  (periplasm)

64. Cardiolipin hydrolase (periplasm, n-C16:0)
   Cardiolipin (tetrahexadecanoyl, n-C16:0) + H2O => H+ + 1,2-dihexadecanoyl-sn-glycerol 3-phosphate + Phosphatidylglycerol (dihexadecanoyl, n-C16:0)  (periplasm)

65. Phosphatidate phosphatase (periplasmic, n-C16:0), EC 3.1.3.4
   H2O + 1,2-dihexadecanoyl-sn-glycerol 3-phosphate => 1,2-Diacyl-sn-glycerol (dihexadecanoyl, n-C16:0) + Phosphate  (periplasm)

66. Phospholipase A1 (phosphatidylglycerol, n-C16:0) (periplasm)
   H2O + Phosphatidylglycerol (dihexadecanoyl, n-C16:0) => 2-Acyl-sn-glycero-3-phosphoglycerol (n-C16:0) + H+ + Hexadecanoate (n-C16:0)  (periplasm)

67. Phosphatidylglycerol phosphate phosphatase (periplasm, n-C16:1), EC 3.1.3.27
   H2O + Phosphatidylglycerophosphate (dihexadec-9-enoyl, n-C16:1) => Phosphatidylglycerol (dihexadec-9-enoyl, n-C16:1) + Phosphate  (periplasm)

68. Phospholipase A1 (phosphatidylglycerol, n-C16:1) (periplasm)
   H2O + Phosphatidylglycerol (dihexadec-9-enoyl, n-C16:1) => 2-Acyl-sn-glycero-3-phosphoglycerol (n-C16:1) + H+ + Hexadecenoate (n-C16:1)  (periplasm)

69. Phosphatidylglycerol phosphate phosphatase (periplasm, n-C18:1), EC 3.1.3.27
   H2O + Phosphatidylglycerophosphate (dioctadec-11-enoyl, n-C18:1) => Phosphatidylglycerol (dioctadec-11-enoyl, n-C18:1) + Phosphate  (periplasm)

70. Phospholipase A1 (phosphatidylglycerol, n-C18:1) (periplasm)
   H2O + Phosphatidylglycerol (dioctadec-11-enoyl, n-C18:1) => 2-Acyl-sn-glycero-3-phosphoglycerol (n-C18:1) + H+ + Octadecenoate (n-C18:1)  (periplasm)

71. Phospholipase A1 (phosphatidate, n-C14:1) (periplasm), EC 3.1.1.32
   H2O + 1,2-ditetradec-7-enoyl-sn-glycerol 3-phosphate => 2-tetradec-7-enoyl-sn-glycerol 3-phosphate + Tetradecenoate (n-C14:1)  (periplasm)

72. Phospholipase A1 (phosphatidylethanolamine, n-C12:0) (periplasm)
   H2O + Phosphatidylethanolamine (didodecanoyl, n-C12:0) => 2-Acyl-sn-glycero-3-phosphoethanolamine (n-C12:0) + Dodecanoate (n-C12:0) + H+  (periplasm)

73. Phospholipase A1 (phosphatidylethanolamine, n-C14:0) (periplasm)
   H2O + Phosphatidylethanolamine (ditetradecanoyl, n-C14:0) => 2-Acyl-sn-glycero-3-phosphoethanolamine (n-C14:0) + H+ + Tetradecanoate (n-C14:0)  (periplasm)

74. Phospholipase A1 (phosphatidylethanolamine, n-C14:1) (periplasm)
   H2O + Phosphatidylethanolamine (ditetradec-7-enoyl, n-C14:1) => 2-Acyl-sn-glycero-3-phosphoethanolamine (n-C14:1) + H+ + Tetradecenoate (n-C14:1)  (periplasm)

75. Phospholipase A1 (phosphatidylethanolamine, n-C16:0) (periplasm), EC 3.1.1.32
   H2O + Phosphatidylethanolamine (dihexadecanoyl, n-C16:0) => 2-Acyl-sn-glycero-3-phosphoethanolamine (n-C16:0) + H+ + Hexadecanoate (n-C16:0)  (periplasm)

76. Phospholipase A1 (phosphatidylethanolamine, n-C16:1) (periplasm)
   H2O + Phosphatidylethanolamine (dihexadec-9enoyl, n-C16:1) => 2-Acyl-sn-glycero-3-phosphoethanolamine (n-C16:1) + H+ + Hexadecenoate (n-C16:1)  (periplasm)

77. Phospholipase A1 (phosphatidylethanolamine, n-C18:0) (periplasm), EC 3.1.1.32
   H2O + Phosphatidylethanolamine (dioctadecanoyl, n-C18:0) => 2-Acyl-sn-glycero-3-phosphoethanolamine (n-C18:0) + H+ + Octadecanoate (n-C18:0)  (periplasm)

78. Phospholipase A1 (phosphatidylethanolamine, n-C18:1) (periplasm)
   H2O + Phosphatidylethanolamine (dioctadec-11-enoyl, n-C18:1) => 2-Acyl-sn-glycero-3-phosphoethanolamine (n-C18:1) + H+ + Octadecenoate (n-C18:1)  (periplasm)

79. Phospholipase A1 (phosphatidylglycerol, n-C14:1) (periplasm)
   H2O + Phosphatidylglycerol (ditetradec-7-enoyl, n-C14:1) => 2-Acyl-sn-glycero-3-phosphoglycerol (n-C14:1) + H+ + Tetradecenoate (n-C14:1)  (periplasm)

80. Phospholipase A1 (phosphatidylglycerol, n-C18:0) (periplasm)
   H2O + Phosphatidylglycerol (dioctadecanoyl, n-C18:0) => 2-Acyl-sn-glycero-3-phosphoglycerol (n-C18:0) + H+ + Octadecanoate (n-C18:0)  (periplasm)

81. CDP-Diacylglycerol pyrophostatase (C16:0, C19:0)
   H2O + Cdp diacylglycerol (C16:0, C19:0) => CMP + 2 H+ + 1,2-sn-glycerol 3-phosphate  (cytosol)

82. CDP-diacylglycerol synthetase (C16:0, C19:0)
   CTP + H+ + 1,2-sn-glycerol 3-phosphate => Diphosphate + Cdp diacylglycerol (C16:0, C19:0)  (cytosol)
   Genes: WP_084612246.1

83. CDAPPA190
   H2O + Cdp diacylglycerol (C19:0, C19:0) => CMP + 2 H+ + 1,2-sn-glycerol 3-phosphate  (cytosol)

84. DASYN190190
   CTP + H+ + 1,2-sn-glycerol 3-phosphate => Diphosphate + Cdp diacylglycerol (C19:0, C19:0)  (cytosol)
   Genes: WP_084612246.1